One subsystem of KBase model GCF_000300255.2, a genome-scale metabolic model of Candidatus Methanomethylophilus alvi Mx1201: 12 reactions and 11 genes.
The model file names no subsystems; reactions are grouped by the subsystem or pathway that their identifiers have in BiGG, VMH, KEGG or MetaCyc, so a group may be only a fragment of its pathway.

1. acetyl-CoA:L-serine O-acetyltransferase, EC 2.3.1.30
   Acetyl-CoA + L-Serine => CoA + O-Acetyl-L-serine  (cytosol)
   Genes: epsC [MMALV_RS05080]

2. O3-acetyl-L-serine:hydrogen-sulfide 2-amino-2-carboxyethyltransferase, EC 2.5.1.47, 2.5.1.65
   H2S + O-Acetyl-L-serine => Acetate + L-Cysteine  (cytosol)
   Genes: cysK [MMALV_RS03190]

3. L-Cysteine hydrogen-sulfide-lyase (deaminating; pyruvate-forming), EC 4.1.99.1, 4.4.1.1, 4.4.1.28
   H2O + L-Cysteine => NH3 + Pyruvate + H+ + H2S  (cytosol)
   Genes: MMALV_RS04650

4. O4-succinyl-L-homoserine:hydrogen sulfide S-(3-amino-3-carboxypropyl)transferase, EC 2.5.1.-, 2.5.1.48
   H2S + O-Succinyl-L-homoserine => Succinate + Homocysteine  (cytosol)
   Genes: MMALV_RS02995

5. 5-Methyltetrahydrofolate:L-homocysteine S-methyltransferase, EC 2.1.1.13
   Homocysteine + 5-Methyltetrahydrofolate <=> L-Methionine + Tetrahydrofolate  (cytosol)
   Genes: MMALV_RS02530 and MMALV_RS02065

6. ATP:L-methionine S-adenosyltransferase, EC 2.5.1.6
   H2O + ATP + L-Methionine => Phosphate + PPi + S-Adenosyl-L-methionine + H+  (cytosol)
   Genes: MMALV_RS02315

7. L-methionine:oxidized-thioredoxin S-oxidoreductase, EC 1.8.4.13, 1.8.4.14
   H2O + L-Methionine + trdox <=> L-Methionine S-oxide + trdrd  (cytosol)
   Genes: msrB [MMALV_RS04710]

8. O-acetyl-L-homoserine acetate-lyase (L-homocysteine forming)
   H2S2O3 + O-Acetyl-L-homoserine + trdrd => Acetate + H+ + Sulfite + Homocysteine + trdox  (cytosol)
   Genes: MMALV_RS02995

9. S-Adenosyl-L-homocysteine hydrolase, EC 3.3.1.1
   H2O + S-Adenosyl-homocysteine <=> Homocysteine + Adenosine  (cytosol)
   Genes: MMALV_RS00250

10. O-acetyl-L-homoserine:hydrogen sulfide S-(3-amino-3-carboxypropyl)transferase, EC 2.5.1.49, 4.2.99.10
   H2S + O-Acetyl-L-homoserine => Acetate + Homocysteine  (cytosol)
   Genes: MMALV_RS02995

11. S-methyl-5'-thioadenosine:phosphate S-methyl-5-thio-alpha-D-ribosyl-transferase, EC 2.4.2.28
   Phosphate + 5-Methylthioadenosine <=> Adenine + methylthioribose-1-phosphate  (cytosol)
   Genes: mtnP [MMALV_RS02380]

12. Succinyl-CoA:L-homoserine O-succinyltransferase, EC 2.3.1.46
   Succinyl-CoA + L-Homoserine => CoA + O-Succinyl-L-homoserine  (cytosol)
   Genes: metA [MMALV_RS03185]

Subsystem: Cysteine and methionine metabolism